L-isoleucine biosynthesis in Hufsiella ginkgonis

Class: Amino-acid biosynthesis. Proteins placed by automatic annotation (unreviewed entries).

Sub-pathway: 2-oxobutanoate from L-threonine
Step 1 of 1: threonine ammonia-lyase (EC 4.3.1.19). Genes: ilvA (GS398_17945, A0A7K1Y3C8)
  L-threonine = 2-oxobutanoate + NH4(+) [RHEA:22108]

Sub-pathway: L-isoleucine from 2-oxobutanoate
Step 1 of 4: acetolactate synthase (EC 2.2.1.6). Genes: ilvN (GS398_17915, A0A7K1Y1Q2), ilvB (GS398_17910, A0A7K1Y2E4)
  2 pyruvate + H(+) = (2S)-2-acetolactate + CO2 [RHEA:25249]
Step 3 of 4: dihydroxy-acid dehydratase (EC 4.2.1.9). Genes: ilvD (GS398_17905, A0A7K1Y285)
  (2R)-2,3-dihydroxy-3-methylbutanoate = 3-methyl-2-oxobutanoate + H2O [RHEA:24809]
  (2R,3R)-2,3-dihydroxy-3-methylpentanoate = (S)-3-methyl-2-oxopentanoate + H2O [RHEA:27694]
Step 4 of 4: branched-chain-amino-acid transaminase (EC 2.6.1.42). Genes: GS398_20410 (A0A7K1Y4N5)
  L-valine + 2-oxoglutarate = 3-methyl-2-oxobutanoate + L-glutamate [RHEA:24813]
  L-isoleucine + 2-oxoglutarate = (S)-3-methyl-2-oxopentanoate + L-glutamate [RHEA:24801]
  L-leucine + 2-oxoglutarate = 4-methyl-2-oxopentanoate + L-glutamate [RHEA:18321]

Not placed at a step:
Other members. Genes: ilvC (GS398_17920, A0A7K1Y1T0)
